Organism: Coffea canephora
Source: MapMan bin assignment (PLAZA 5.0)

Genes assigned to this bin (1):
- Cc08_g11030

MapMan bin: Lipid metabolism > glycerolipid biosynthesis > phosphatidylethanolamine > mitochondrial phosphatidylserine decarboxylation pathway > phosphatidylserine-transfer-dependent route > UPS2-Mdm35 phospholipid transfer complex > component Mdm35
Identifier: 5.2.4.3.1.1.2
Parent bin: Lipid metabolism > glycerolipid biosynthesis > phosphatidylethanolamine > mitochondrial phosphatidylserine decarboxylation pathway > phosphatidylserine-transfer-dependent route > UPS2-Mdm35 phospholipid transfer complex
